# Cellular respiration > oxidative phosphorylation > NADH dehydrogenase complex > non-core modules > component P2

Organism: Medicago truncatula
Source: MapMan bin assignment (PLAZA 5.0)

Genes assigned to this bin (1):
- Medtr4g052910

Identifier: 2.4.1.4.9
Parent bin: Cellular respiration > oxidative phosphorylation > NADH dehydrogenase complex > non-core modules
